Organism: Triticum aestivum
Source: MapMan bin assignment (PLAZA 5.0)

Genes assigned to this bin (14):
- LOC123046561 (ubiquinol oxidase 1b, mitochondrial)
- LOC123046562 (ubiquinol oxidase 1b, mitochondrial)
- LOC123049909 (ubiquinol oxidase 1b, mitochondrial)
- LOC123054419 (ubiquinol oxidase 1b, mitochondrial-like)
- LOC123054420 (ubiquinol oxidase 1a, mitochondrial)
- LOC123067324 (ubiquinol oxidase 1c, mitochondrial-like)
- LOC123145188 (ubiquinol oxidase 1c, mitochondrial)
- LOC123185979 (ubiquinol oxidase 1b, mitochondrial-like)
- LOC123185982 (ubiquinol oxidase 1b, mitochondrial-like)
- LOC123190292 (ubiquinol oxidase 1b, mitochondrial)
- LOC542793 (ubiquinol oxidase 1a, mitochondrial)
- LOC542794 (ubiquinol oxidase 1c, mitochondrial)
- TraesCS2B03G1163500
- TraesCS6B03G0853400

MapMan bin: Cellular respiration > oxidative phosphorylation > alternative NAD(P)H dehydrogenase activities > alternative oxidase (AOx)
Identifier: 2.4.2.2
Parent bin: Cellular respiration > oxidative phosphorylation > alternative NAD(P)H dehydrogenase activities
